Lanosterol biosynthesis in Oenanthe oenanthe

Class: Terpene metabolism. Proteins placed by automatic annotation (unreviewed entries).

Sub-pathway: lanosterol from farnesyl diphosphate
Step 1 of 3: squalene synthase (EC 2.5.1.21). Genes: Fdft1 (OENOEN_R12913, A0A7L1EPD6)
  2 (2E,6E)-farnesyl diphosphate + NADPH + H(+) = squalene + 2 diphosphate + NADP(+) [RHEA:32295]
  2 (2E,6E)-farnesyl diphosphate + NADH + H(+) = squalene + 2 diphosphate + NAD(+) [RHEA:32299]
  presqualene diphosphate + NADH + H(+) = squalene + diphosphate + NAD(+) [RHEA:22228]
  presqualene diphosphate + NADPH + H(+) = squalene + diphosphate + NADP(+) [RHEA:22232]
  2 (2E,6E)-farnesyl diphosphate = presqualene diphosphate + diphosphate [RHEA:22672]
Step 2 of 3: squalene monooxygenase (EC 1.14.14.17). Genes: Sqle (OENOEN_R12714, A0A7L1EGQ6)
  squalene + reduced [NADPH--hemoprotein reductase] + O2 = (S)-2,3-epoxysqualene + oxidized [NADPH--hemoprotein reductase] + H2O + H(+) [RHEA:25282]
